L-threonine biosynthesis in Staphylococcus aureus subsp. aureus NCTC 8325

Class: Amino-acid biosynthesis. Proteins placed by automatic annotation (unreviewed entries).

Sub-pathway: L-threonine from L-aspartate
Step 1 of 5: aspartate kinase (EC 2.7.2.4). Genes: SAOUHSC_01394 (Q2FYP1), SAOUHSC_01319 (Q2FYV5)
  L-aspartate + ATP = 4-phospho-L-aspartate + ADP [RHEA:23776]
Step 2 of 5: aspartate-semialdehyde dehydrogenase (EC 1.2.1.11). Genes: asd (SAOUHSC_01395, Q2FYP0)
  L-aspartate 4-semialdehyde + phosphate + NADP(+) = 4-phospho-L-aspartate + NADPH + H(+) [RHEA:24284]
Step 3 of 5: homoserine dehydrogenase (EC 1.1.1.3). Genes: SAOUHSC_01320 (Q2FYV4)
  L-homoserine + NADP(+) = L-aspartate 4-semialdehyde + NADPH + H(+) [RHEA:15761]
Step 5 of 5: threonine synthase (EC 4.2.3.1). Genes: SAOUHSC_01321 (Q2FYV3)
  O-phospho-L-homoserine + H2O = L-threonine + phosphate [RHEA:10840]
